Vesicle trafficking > endocytic trafficking > Retromer-mediated protein recycling > BLOC-1 regulatory complex > component BLOS2
Fragaria vesca, MapMan bin assignment (PLAZA 5.0)

Identifier: 22.4.2.4.2
Parent bin: Vesicle trafficking > endocytic trafficking > Retromer-mediated protein recycling > BLOC-1 regulatory complex

Genes assigned to this bin (2):
- FvH4_6g24710
- FvH4_6g46100
